One subsystem of EMBL GEMs Plantibacter flavus 251, a genome-scale metabolic model of Plantibacter flavus 251: 10 reactions and 13 genes.
The model file names no subsystems; reactions are grouped by the subsystem or pathway that their identifiers have in BiGG, VMH, KEGG or MetaCyc, so a group may be only a fragment of its pathway.

- NADP+ + D-Serine ⇌ 2-Aminomalonate semialdehyde + H+ + NADPH in the cytosol. D-serine dehydrogenase, encoded by WP_064294591.1 or WP_079003609.1 or WP_079003970.1.
- NADP+ + L-Serine ⇌ 2-Aminomalonate semialdehyde + H+ + NADPH in the cytosol. L-serine dehydrogenase (EC 1.1.1.276), encoded by WP_064294591.1 or WP_079003609.1 or WP_079003970.1.
- ATP + (R)-Glycerate → D-Glycerate 2-phosphate + ADP + H+ in the cytosol. Glycerate kinase (EC 2.7.1.31), encoded by WP_079003221.1.
- 3-Phospho-D-glycerate + NAD+ → 3-Phosphohydroxypyruvate + H+ + NADH in the cytosol. Phosphoglycerate dehydrogenase (EC 1.1.1.95), encoded by WP_071260923.1 or WP_079000916.1.
- 3-Phosphohydroxypyruvate + L-Glutamate → 2-Oxoglutarate + O-Phospho-L-serine in the cytosol. Phosphoserine transaminase (EC 2.6.1.52), encoded by WP_071261172.1.
- H2O + O-Phospho-L-serine → Phosphate + L-Serine in the cytosol. Phosphoserine phosphatase (L-serine) (EC 3.1.3.3), encoded by WP_079002534.1.
- L-Serine + 5,6,7,8-Tetrahydrofolate ⇌ Glycine + H2O + 5,10-Methylenetetrahydrofolate in the cytosol. Glycine hydroxymethyltransferase, reversible (EC 2.1.2.1), encoded by WP_079001765.1.
- Acetyl-CoA + Glycine ⇌ L-2-Amino-3-oxobutanoate + CoA in the cytosol. Glycine C-acetyltransferase (EC 2.3.1.37), encoded by WP_079003368.1.
- L-Serine → Ammonium + Pyruvate in the cytosol. L-serine deaminase (EC 4.3.1.19), encoded by WP_064296452.1 or WP_071261125.1.
- NAD+ + L-Threonine → L-2-Amino-3-oxobutanoate + H+ + NADH in the cytosol. L-threonine dehydrogenase (EC 1.1.1.103), encoded by WP_079003369.1.

Subsystem: Glycine and Serine Metabolism